Membrane Lipid Metabolism in Streptococcus ovis DSM 16829
Subsystem of EMBL GEMs Streptococcus ovis DSM 16829, a genome-scale metabolic model of Streptococcus ovis DSM 16829. It holds 41 reactions and 8 genes.
The model file names no subsystems; reactions are grouped by the subsystem or pathway that their identifiers have in BiGG, VMH, KEGG or MetaCyc, so a group may be only a fragment of its pathway.

- 3-Oxooctadecanoyl-CoA + CoA ⇌ Acetyl-CoA + Palmitoyl-CoA (n-C16:0CoA) in the cytosol. Acetyl-CoA acyltransferase (hexadecanoyl-CoA), (r), encoded by WP_018369140.1.
- 2 Acetyl-CoA ⇌ Acetoacetyl-CoA + CoA in the cytosol. Acetyl-CoA C-acetyltransferase (EC 2.3.1.9), encoded by WP_018369140.1 or WP_018378807.1.
- Acetoacetyl-CoA + H+ + NADH ⇌ (S)-3-Hydroxybutanoyl-CoA + NAD+ in the cytosol. 3-hydroxyacyl-CoA dehydrogenase (acetoacetyl-CoA) (EC 1.1.1.35), encoded by WP_018378177.1.
- (S)-3-Hydroxybutanoyl-CoA ⇌ Crotonoyl-CoA + H2O in the cytosol. 3-hydroxyacyl-CoA dehydratase (3-hydroxybutanoyl-CoA) (EC 4.2.1.55), encoded by WP_018369138.1.
- Butanoyl-CoA + FAD ⇌ Crotonoyl-CoA + FADH2 in the cytosol. Acyl-CoA dehydrogenase (butanoyl-CoA) (EC 1.3.99.3), no gene assigned.
- Acetyl-CoA + Butanoyl-CoA ⇌ 3-Oxohexanoyl-CoA + CoA in the cytosol. Acetyl-CoA C-acyltransferase (butanoyl-CoA) (r) (EC 2.3.1.9), encoded by WP_018369140.1.
- 3-Oxohexanoyl-CoA + H+ + NADH ⇌ (S)-3-Hydroxyhexanoyl-CoA + NAD+ in the cytosol. 3-hydroxyacyl-CoA dehydrogenase (3-oxohexanoyl-CoA) (EC 1.1.1.35), encoded by WP_018378177.1.
- (S)-3-Hydroxyhexanoyl-CoA ⇌ H2O + Trans-Hex-2-enoyl-CoA in the cytosol. 3-hydroxyacyl-CoA dehydratase (3-hydroxyhexanoyl-CoA) (EC 4.2.1.74), encoded by WP_018369138.1.
- Acetyl-CoA + Hexanoyl-CoA (n-C6:0CoA) ⇌ 3-Oxooctanoyl-CoA + CoA in the cytosol. Acetyl-CoA C-acyltransferase (hexanoyl-CoA) (r) (EC 2.3.1.9), encoded by WP_018369140.1.
- 3-Oxooctanoyl-CoA + H+ + NADH ⇌ (S)-3-Hydroxyoctanoyl-CoA + NAD+ in the cytosol. 3-hydroxyacyl-CoA dehydrogenase (3-oxooctanoyl-CoA) (EC 1.1.1.35), encoded by WP_018378177.1.
- (S)-3-Hydroxyoctanoyl-CoA ⇌ H2O + Trans-Oct-2-enoyl-CoA in the cytosol. 3-hydroxyacyl-CoA dehydratase (3-hydroxyoctanoyl-CoA) (EC 4.2.1.74), encoded by WP_018369138.1.
- FAD + Octanoyl-CoA (n-C8:0CoA) ⇌ FADH2 + Trans-Oct-2-enoyl-CoA in the cytosol. Acyl-CoA dehydrogenase (octanoyl-CoA) (EC 1.3.99.3), no gene assigned.
- Acetyl-CoA + Octanoyl-CoA (n-C8:0CoA) ⇌ 3-Oxodecanoyl-CoA + CoA in the cytosol. Acetyl-CoA C-acyltransferase (octanoyl-CoA) (r) (EC 2.3.1.9), encoded by WP_018369140.1.
- 3-Oxodecanoyl-CoA + H+ + NADH ⇌ (S)-3-Hydroxydecanoyl-CoA + NAD+ in the cytosol. 3-hydroxyacyl-CoA dehydrogenase (3-oxodecanoyl-CoA) (EC 1.1.1.35), encoded by WP_018378177.1.
- (S)-3-Hydroxydecanoyl-CoA ⇌ Trans-Dec-2-enoyl-CoA + H2O in the cytosol. 3-hydroxyacyl-CoA dehydratase (3-hydroxydecanoyl-CoA) (EC 4.2.1.74), encoded by WP_018369138.1.
- Decanoyl-CoA (n-C10:0CoA) + FAD ⇌ Trans-Dec-2-enoyl-CoA + FADH2 in the cytosol. Acyl-CoA dehydrogenase (decanoyl-CoA) (EC 1.3.99.3), no gene assigned.
- Acetyl-CoA + Dodecanoyl-CoA (n-C12:0CoA) ⇌ 3-Oxotetradecanoyl-CoA + CoA in the cytosol. Acetyl-CoA C-acyltransferase (dodecanoyl-CoA) (r) (EC 2.3.1.9), encoded by WP_018369140.1.
- 3-Oxotetradecanoyl-CoA + H+ + NADH ⇌ (S)-3-Hydroxytetradecanoyl-CoA + NAD+ in the cytosol. 3-hydroxyacyl-CoA dehydrogenase (3-oxotetradecanoyl-CoA) (EC 1.1.1.35), encoded by WP_018378177.1.
- (S)-3-Hydroxytetradecanoyl-CoA ⇌ H2O + Trans-Tetradec-2-enoyl-CoA in the cytosol. 3-hydroxyacyl-CoA dehydratase (3-hydroxytetradecanoyl-CoA) (EC 4.2.1.74), encoded by WP_018369138.1.
- FAD + Tetradecanoyl-CoA (n-C14:0CoA) ⇌ FADH2 + Trans-Tetradec-2-enoyl-CoA in the cytosol. Acyl-CoA dehydrogenase (tetradecanoyl-CoA) (EC 1.3.99.3), no gene assigned.
- Tetradecenoyl-CoA (n-C14:1CoA) ⇌ Trans-Tetradec-2-enoyl-CoA in the cytosol. 3-cis-2-trans-enoyl-CoA isomerase (EC 5.3.3.8), encoded by WP_018369138.1.
- Acetyl-CoA + Tetradecanoyl-CoA (n-C14:0CoA) ⇌ 3-Oxohexadecanoyl-CoA + CoA in the cytosol. Acetyl-CoA C-acyltransferase (tetradecanoyl-CoA) (r) (EC 2.3.1.9), encoded by WP_018369140.1.
- 3-Oxohexadecanoyl-CoA + H+ + NADH ⇌ (S)-3-Hydroxyhexadecanoyl-CoA + NAD+ in the cytosol. 3-hydroxyacyl-CoA dehydrogenase (3-oxohexadecanoyl-CoA) (EC 1.1.1.35), encoded by WP_018378177.1.
- (S)-3-Hydroxyhexadecanoyl-CoA ⇌ H2O + Trans-Hexadec-2-enoyl-CoA in the cytosol. 3-hydroxyacyl-CoA dehydratase (3-hydroxyhexadecanoyl-CoA) (EC 4.2.1.74), encoded by WP_018369138.1.
- FAD + Palmitoyl-CoA (n-C16:0CoA) ⇌ FADH2 + Trans-Hexadec-2-enoyl-CoA in the cytosol. Acyl-CoA dehydrogenase (hexadecanoyl-CoA) (EC 1.3.99.3), no gene assigned.
- Hexadecenoyl-CoA (n-C16:1CoA) ⇌ Trans-Hexadec-2-enoyl-CoA in the cytosol. 3-cis-2-trans-enoyl-CoA isomerase (EC 5.3.3.8), encoded by WP_018369138.1.
- Acetyl-CoA + ATP + Bicarbonate → ADP + H+ + Malonyl-CoA + Phosphate in the cytosol. Acetyl-CoA carboxylase (EC 6.4.1.2), no gene assigned.
- Acyl carrier protein + Malonyl-CoA ⇌ CoA + Malonyl-[acyl-carrier protein] in the cytosol. Malonyl-CoA-ACP transacylase (EC 2.3.1.86), encoded by WP_018377365.1 and WP_018377367.1.
- Acetyl-ACP + H+ + Malonyl-[acyl-carrier protein] → Acyl carrier protein + Acetoacetyl-ACP + CO2 in the cytosol. Beta-ketoacyl-ACP synthase (EC 2.3.1.86), encoded by WP_018377363.1 or WP_018377368.1.
- Acyl carrier protein + Acetyl-CoA ⇌ Acetyl-ACP + CoA in the cytosol. Acetyl-CoA ACP transacylase (EC 2.3.1.86), encoded by WP_018377368.1 or (WP_018377367.1 and WP_018377368.1).
- Acetyl-CoA + H+ + Malonyl-[acyl-carrier protein] → Acetoacetyl-ACP + CO2 + CoA in the cytosol. Beta-ketoacyl-ACP synthase (2) (EC 2.3.1.180), encoded by WP_018377368.1.
- H+ + Malonyl-[acyl-carrier protein] → Acetyl-ACP + CO2 in the cytosol. Malonyl-ACP decarboxylase (EC 4.1.1.87), encoded by WP_018377368.1.
- Dodecanoyl-CoA (n-C12:0CoA) + FAD → Trans-Dodec-2-enoyl-CoA + FADH2 in the cytosol. Acyl-CoA dehydrogenase (dodecanoyl-CoA) (EC 1.3.99.3), no gene assigned.
- (S)-3-Hydroxydodecanoyl-CoA ⇌ Trans-Dodec-2-enoyl-CoA + H2O in the cytosol. 3-hydroxyacyl-CoA dehydratase (3-hydroxydodecanoyl-CoA) (EC 4.2.1.74), encoded by WP_018369138.1.
- FAD + Stearoyl-CoA (n-C18:0CoA) ⇌ FADH2 + Trans-Octadec-2-enoyl-CoA in the cytosol. Acyl-CoA dehydrogenase (octadecanoyl-CoA), no gene assigned.
- Octadecenoyl-CoA (n-C18:1CoA) ⇌ Trans-Octadec-2-enoyl-CoA in the cytosol. 3-cis-2-trans-enoyl-CoA isomerase (EC 5.3.3.8), encoded by WP_018369138.1.
- (S)-3-Hydroxyoctadecanoyl-CoA ⇌ H2O + Trans-Octadec-2-enoyl-CoA in the cytosol. 3-hydroxyacyl-CoA dehydratase (3-hydroxyoctadecanoyl-CoA) (EC 4.2.1.134), encoded by WP_018369138.1.
- 3-Oxooctadecanoyl-CoA + H+ + NADH ⇌ (S)-3-Hydroxyoctadecanoyl-CoA + NAD+ in the cytosol. 3-hydroxyacyl-CoA dehydrogenase (3-oxooctadecanoyl-CoA), peroxisomal (EC 1.1.1.35), encoded by WP_018378177.1.
- 3-Oxododecanoyl-CoA + CoA → Acetyl-CoA + Decanoyl-CoA (n-C10:0CoA) in the cytosol. Acetyl-CoA C-acyltransferase (decanoyl-CoA) (r) (EC 2.3.1.9), encoded by WP_018369140.1.
- 3-Oxododecanoyl-CoA + H+ + NADH ⇌ (S)-3-Hydroxydodecanoyl-CoA + NAD+ in the cytosol. 3-hydroxyacyl-CoA dehydrogenase (3-oxododecanoyl-CoA) (EC 1.1.1.35), encoded by WP_018378177.1.
- (S)-3-Hydroxydodecanoyl-CoA + NAD+ → 3-Oxododecanoyl-CoA + H+ + NADH in the cytosol. 3-hydroxyacyl-CoA dehydrogenase (3-oxododecanoyl-CoA) (EC 1.1.1.35), no gene assigned.